AGORA2 Tessaracoccus massiliensis SIT6: Purine synthesis
Organism: Tessaracoccus massiliensis SIT6
11 reactions and 12 genes.

- N6-(1,2-Dicarboxyethyl)-AMP <=> AMP + Fumarate in the cytosol. adenylsuccinate lyase (EC 4.3.2.2), encoded by BN1186_RS02485. Rhea 16856; KEGG R01083; MetaNetX MNXR95493.
- (S)-2-[5-Amino-1-(5-phospho-D-ribosyl)imidazole-4-carboxamido]succinate <=> 5-Amino-1-(5-Phospho-D-ribosyl)imidazole-4-carboxamide + Fumarate in the cytosol. adenylosuccinate lyase (EC 4.3.2.2), encoded by BN1186_RS02485. MetaNetX MNXR95494.
- 10-Formyltetrahydrofolate + 5-Amino-1-(5-Phospho-D-ribosyl)imidazole-4-carboxamide <=> 5-Formamido-1-(5-phospho-D-ribosyl)imidazole-4-carboxamide + 5,6,7,8-Tetrahydrofolate in the cytosol. Phosphoribosylaminoimidazolecarboxamide Formyltransferase (EC 2.1.2.3), encoded by BN1186_RS04720 and BN1186_RS04720. Rhea 22195; KEGG R04560; MetaNetX MNXR95639.
- H2O + IMP <=> 5-Formamido-1-(5-phospho-D-ribosyl)imidazole-4-carboxamide in the cytosol. IMP Cyclohydrolase (EC 2.1.2.3, 3.5.4.10), encoded by BN1186_RS04720 and BN1186_RS04720. Rhea 18448; KEGG R01127; MetaNetX MNXR100783.
- L-glutamine + H2O + 5-Phospho-alpha-D-ribose 1-diphosphate => L-glutamate + Diphosphate + 5-Phospho-beta-D-ribosylamine in the cytosol. Glutamine Phosphoribosyldiphosphate Amidotransferase (EC 2.4.2.14), encoded by BN1186_RS02160. Rhea 14908; KEGG R01072; MetaNetX MNXR100287.
- ATP + Glycine + 5-Phospho-beta-D-ribosylamine => ADP + N1-(5-Phospho-D-ribosyl)glycinamide + H+ + phosphate in the cytosol. phosphoribosylglycinamide synthetase (EC 6.3.4.13), encoded by BN1186_RS02580. MetaNetX MNXR69784.
- 10-Formyltetrahydrofolate + N1-(5-Phospho-D-ribosyl)glycinamide => N2-Formyl-N1-(5-phospho-D-ribosyl)glycinamide + H+ + 5,6,7,8-Tetrahydrofolate in the cytosol. phosphoribosylglycinamide formyltransferase, irreversible (EC 2.1.2.2), encoded by BN1186_RS04725. MetaNetX MNXR2551.
- ATP + N2-Formyl-N1-(5-phospho-D-ribosyl)glycinamide + L-glutamine + H2O => ADP + 2-(Formamido)-N1-(5-phospho-D-ribosyl)acetamidine + L-glutamate + H+ + phosphate in the cytosol. Phosphoribosylformylglycinamidine Synthase (EC 6.3.5.3), encoded by BN1186_RS02435 and BN1186_RS02440 and BN1186_RS02365. MetaNetX MNXR103165.
- ATP + 2-(Formamido)-N1-(5-phospho-D-ribosyl)acetamidine => ADP + 5-amino-1-(5-phospho-D-ribosyl)imidazole + 2 H+ + phosphate in the cytosol. phosphoribosylaminoimidazole synthase (EC 6.3.3.1), encoded by BN1186_RS02155. MetaNetX MNXR103157.
- 5-amino-1-(5-phospho-D-ribosyl)imidazole + ATP + Bicarbonate => 5-amino-1-(5-phospho-D-ribosyl)imidazole-4-carboxylate + ADP + H+ + phosphate in the cytosol. Phosphoribosylaminoimidazole carboxylase (EC 4.1.1.21), encoded by BN1186_RS04410 and BN1186_RS04415. MetaNetX MNXR79878.
- 5-amino-1-(5-phospho-D-ribosyl)imidazole-4-carboxylate + L-aspartate + ATP => (S)-2-[5-Amino-1-(5-phospho-D-ribosyl)imidazole-4-carboxamido]succinate + ADP + H+ + phosphate in the cytosol. phosphoribosylaminoimidazolesuccinocarboxamide synthase (EC 6.3.2.6), encoded by BN1186_RS02460. MetaNetX MNXR103158.